Mismatch repair - Thauera humireducens Piv1
KEGG pathway thau03430
Organism: Thauera humireducens Piv1 (Prokaryotes > Bacteria > Betaproteobacteria > Thauera)
The steps and any description are KEGG's general ones. This genome's genes are matched to them by orthology.
Class: Genetic Information Processing > Replication and repair

[Genes]
mutS (C4PIVTH_3780): DNA mismatch repair protein MutS [K03555]
mutL (C4PIVTH_2537): DNA mismatch repair protein MutL [K03572]
C4PIVTH_1154: ATP-dependent DNA helicase UvrD/PcrA, proteobacterial paralog [K03657; EC 5.6.2.4]
uvrD (C4PIVTH_2225): DNA helicase II [K03657; EC 5.6.2.4]
C4PIVTH_2784: DNA helicase [K03657; EC 5.6.2.4]
C4PIVTH_3126: Exodeoxyribonuclease VII large subunit [K03601; EC 3.1.11.6]
xseA (C4PIVTH_4087): Exodeoxyribonuclease 7 large subunit [K03601; EC 3.1.11.6]
xseB (C4PIVTH_2972): Exodeoxyribonuclease 7 small subunit [K03602; EC 3.1.11.6]
C4PIVTH_3127: putative Exodeoxyribonuclease VII [K03602; EC 3.1.11.6]
recJ (C4PIVTH_3292): ssDNA-specific exonuclease RecJ [K07462; EC 3.1.-.-]
ssb (C4PIVTH_2027): ssDNA-binding protein [K03111]
dnaE (C4PIVTH_2230): DNA polymerase III subunit alpha [K02337; EC 2.7.7.7]
dnaN (C4PIVTH_1279): beta sliding clamp [K02338; EC 2.7.7.7]
dnaX (C4PIVTH_0412): DNA polymerase III subunit gamma/tau [K02343; EC 2.7.7.7]
C4PIVTH_2221: DNA polymerase III delta subunit [K02340; EC 2.7.7.7]
C4PIVTH_3417: DNA polymerase III subunit delta [K02341; EC 2.7.7.7]
C4PIVTH_1205: DNA polymerase III epsilon subunit [K02342; EC 2.7.7.7]
C4PIVTH_1233: DNA polymerase III epsilon subunit [K02342; EC 2.7.7.7]
C4PIVTH_1481: DNA polymerase III epsilon subunit [K02342; EC 2.7.7.7]
C4PIVTH_2669: DNA polymerase III alpha subunit [K02342; EC 2.7.7.7]
C4PIVTH_3464: DNA polymerase III epsilon subunit [K02342; EC 2.7.7.7]
dnaQ (C4PIVTH_3785): DNA polymerase III subunit epsilon [K02342; EC 2.7.7.7]
C4PIVTH_3893: DNA-directed DNA polymerase [K02342; EC 2.7.7.7]
C4PIVTH_2490: DNA-directed DNA polymerase [K02339; EC 2.7.7.7]
ligA (C4PIVTH_3757): DNA ligase [K01972; EC 6.5.1.2]
